Pathway: Methane metabolism - Gracilinema caldarium
KEGG pathway scd00680
Organism: Gracilinema caldarium (Prokaryotes > Bacteria > Spirochaetota > Gracilinema)
The steps and any description are KEGG's general ones. This genome's genes are matched to them by orthology.
Class: Metabolism > Energy metabolism

[Serine biosynthesis, glycerate-3P => serine (module M00020, complete in this genome)]
(1) 3-Phospho-D-glycerate => 3-Phosphonooxypyruvate. 3-Phospho-D-glycerate + NAD+ <=> 3-Phosphonooxypyruvate + NADH + H+ (R01513, EC 1.1.1.95). Catalysed by D-3-phosphoglycerate dehydrogenase / 2-oxoglutarate reductase: Spica_2574.
(2) 3-Phosphonooxypyruvate => O-Phospho-L-serine. O-Phospho-L-serine + 2-Oxoglutarate <=> 3-Phosphonooxypyruvate + L-Glutamate (R04173, EC 2.6.1.52). Catalysed by phosphoserine aminotransferase: Spica_2575.
(3) O-Phospho-L-serine => L-Serine. O-Phospho-L-serine + H2O <=> L-Serine + Orthophosphate (R00582, EC 3.1.3.3). Catalysed by phosphoserine / homoserine phosphotransferase: Spica_0560; phosphoserine phosphatase: Spica_2591.

[Formaldehyde assimilation, ribulose monophosphate pathway (module M00345, partly present)]
(1) D-Ribulose 5-phosphate + Formaldehyde => D-arabino-Hex-3-ulose 6-phosphate. Reaction R05338. No gene is listed for this step.
(2) D-arabino-Hex-3-ulose 6-phosphate => D-Fructose 6-phosphate. Reaction R05339. No gene is listed for this step.
(3) D-Fructose 6-phosphate => D-Fructose 1,6-bisphosphate. ATP + D-Fructose 6-phosphate <=> ADP + D-Fructose 1,6-bisphosphate (R00756, EC 2.7.1.11). Catalysed by 6-phosphofructokinase 1: Spica_0182; ATP-dependent phosphofructokinase / diphosphate-dependent phosphofructokinase: Spica_2066.
(4) D-Fructose 1,6-bisphosphate <=> D-Glyceraldehyde 3-phosphate. D-Fructose 1,6-bisphosphate <=> Glycerone phosphate + D-Glyceraldehyde 3-phosphate (R01068, EC 4.1.2.13). Catalysed by fructose-bisphosphate aldolase, class II: Spica_1695.

[Further reactions]
Glycine => L-Serine. 5,10-Methylenetetrahydrofolate + Glycine + H2O <=> Tetrahydrofolate + L-Serine (R00945, EC 2.1.2.1). Catalysed by glycine hydroxymethyltransferase: Spica_0118.
L-Serine => Hydroxypyruvate. L-Serine + Glyoxylate <=> Hydroxypyruvate + Glycine (R00588, EC 2.6.1.45). Catalysed by alanine-glyoxylate transaminase / serine-glyoxylate transaminase / serine-pyruvate transaminase: Spica_1210.
2-Phospho-D-glycerate <=> Phosphoenolpyruvate. 2-Phospho-D-glycerate <=> Phosphoenolpyruvate + H2O (R00658, EC 4.2.1.11). Catalysed by enolase 1/2/3: Spica_0549.
Acetate <=> Acetyl phosphate. ATP + Acetate <=> ADP + Acetyl phosphate (R00315, EC 2.7.2.1). Catalysed by acetate kinase: Spica_0710, Spica_2367.
Acetyl phosphate <=> Acetyl-CoA. Acetyl-CoA + Orthophosphate <=> CoA + Acetyl phosphate (R00230, EC 2.3.1.8). Catalysed by phosphate acetyltransferase: Spica_1147.
Acetate <=> Acetyl-CoA. ATP + Acetate + CoA <=> AMP + Diphosphate + Acetyl-CoA (R00235, EC 6.2.1.1). Catalysed by acetyl-CoA synthetase: Spica_2323.
L-Serine => 5,10-Methylenetetrahydromethanopterin. L-Serine + 5,6,7,8-Tetrahydromethanopterin <=> 5,10-Methylenetetrahydromethanopterin + Glycine + H2O (R09099, EC 2.1.2.1). Catalysed by glycine hydroxymethyltransferase: Spica_0118.
2-Phospho-D-glycerate <=> 3-Phospho-D-glycerate (R01518, EC 5.4.2.11, 5.4.2.12). Catalysed by 2,3-bisphosphoglycerate-dependent phosphoglycerate mutase: Spica_1782; 2,3-bisphosphoglycerate-independent phosphoglycerate mutase: Spica_0862.

[Modules complete in this genome]
Serine biosynthesis, glycerate-3P => serine (M00020)
